Anaplerotic Reactions in Slackia heliotrinireducens DSM 20476
Subsystem of EMBL GEMs Slackia heliotrinireducens DSM 20476, a genome-scale metabolic model of Slackia heliotrinireducens DSM 20476. It holds 5 reactions and 5 genes.
The model file names no subsystems; reactions are grouped by the subsystem or pathway that their identifiers have in BiGG, VMH, KEGG or MetaCyc, so a group may be only a fragment of its pathway.

- L-Malate + NAD+ -> CO2 + NADH + Pyruvate in the cytosol. Malic enzyme (NAD) (EC 1.1.1.39), encoded by WP_012797668.1.
- L-Malate + NADP+ -> CO2 + NADPH + Pyruvate in the cytosol. Malic enzyme (NADP) (EC 1.1.1.40), encoded by WP_012797668.1.
- H2O + Diphosphate -> H+ + 2 Phosphate in the cytosol. Inorganic diphosphatase (EC 3.6.1.1), encoded by WP_012797246.1 or WP_012798752.1 or WP_012799080.1.
- H2O + Inorganic triphosphate -> H+ + Phosphate + Diphosphate in the cytosol. Inorganic triphosphatase (EC 3.6.1.25), encoded by WP_012799080.1.
- ATP + Oxaloacetate -> ADP + CO2 + Phosphoenolpyruvate in the cytosol. Phosphoenolpyruvate carboxykinase (EC 4.1.1.49), encoded by WP_012797434.1.